Organism: Utricularia gibba
Source: MapMan bin assignment (PLAZA 5.0)

Genes assigned to this bin (3):
- unitig_22.g5170
- unitig_8.g4048
- unitig_9.g29491

MapMan bin: Protein homeostasis > ubiquitin-proteasome system > 26S proteasome > 19S regulatory particle > ATPase components > regulatory component RPT4
Identifier: 19.2.5.2.1.4
Parent bin: Protein homeostasis > ubiquitin-proteasome system > 26S proteasome > 19S regulatory particle > ATPase components
